# Clec4m
Organism: Rattus norvegicus (translated from human by orthology)
Evidence: text mining, prediction, high-throughput screens or automatic expansion of pathway diagrams; not curated as such by hand
Identifier: A0A8I6ANB8

Text-mined or predicted regulation:
1. Transcription factors without a cited paper, each regulates transcription of Clec4m: A0A8I5ZMQ8, Foxa1, Gata3, Tfap2c [PAZAR, DoRothEA confidence D]; Ets1, Jun [RegNetwork, TRED, DoRothEA confidence D]